L-isoleucine biosynthesis in Cryobacterium psychrotolerans

Class: Amino-acid biosynthesis. Proteins placed by automatic annotation (unreviewed entries).

Sub-pathway: 2-oxobutanoate from L-threonine
Step 1 of 1: threonine ammonia-lyase (EC 4.3.1.19). Genes: SAMN05216282_101252 (A0A1G8XMA6)
  L-threonine = 2-oxobutanoate + NH4(+) [RHEA:22108]

Sub-pathway: L-isoleucine from 2-oxobutanoate
Step 1 of 4: acetolactate synthase (EC 2.2.1.6). Genes: SAMN05216282_11536 (A0A1G9FA11), SAMN05216282_11537 (A0A1G9FA61)
  2 pyruvate + H(+) = (2S)-2-acetolactate + CO2 [RHEA:25249]
Step 2 of 4: ketol-acid reductoisomerase (NADP(+)) (EC 1.1.1.86); ketol-acid reductoisomerase [NAD(P)(+)] (EC 1.1.1.383). Genes: ilvC (SAMN05216282_11535, A0A1G9F9T3)
  (2R)-2,3-dihydroxy-3-methylbutanoate + NADP(+) = (2S)-2-acetolactate + NADPH + H(+) [RHEA:22068]
  (2R,3R)-2,3-dihydroxy-3-methylpentanoate + NADP(+) = (S)-2-ethyl-2-hydroxy-3-oxobutanoate + NADPH + H(+) [RHEA:13493]
Step 3 of 4: dihydroxy-acid dehydratase (EC 4.2.1.9). Genes: ilvD (SAMN05216282_11538, A0A1G9FA28)
  (2R,3R)-2,3-dihydroxy-3-methylpentanoate = (S)-3-methyl-2-oxopentanoate + H2O [RHEA:27694]
  (2R)-2,3-dihydroxy-3-methylbutanoate = 3-methyl-2-oxobutanoate + H2O [RHEA:24809]
Step 4 of 4: branched-chain-amino-acid transaminase (EC 2.6.1.42). Genes: SAMN05216282_11519 (A0A1G9F8H5)
  L-valine + 2-oxoglutarate = 3-methyl-2-oxobutanoate + L-glutamate [RHEA:24813]
  L-isoleucine + 2-oxoglutarate = (S)-3-methyl-2-oxopentanoate + L-glutamate [RHEA:24801]
  L-leucine + 2-oxoglutarate = 4-methyl-2-oxopentanoate + L-glutamate [RHEA:18321]
